MapMan bin: RNA processing > RNA modification > pseudouridylation > dual-specificity tRNA/rRNA pseudouridine synthase (RluA)
Species: Actinidia chinensis
Database: MapMan bin assignment (PLAZA 5.0)
Identifier: 16.5.3.4
Parent bin: RNA processing > RNA modification > pseudouridylation

Genes assigned to this bin (6):
- Actinidia27973
- Actinidia06294
- Actinidia01513
- Actinidia18330
- Actinidia17018
- Actinidia03042
